UMP biosynthesis via salvage pathway in Aureimonas ureilytica

Class: Pyrimidine metabolism. Proteins placed by automatic annotation (unreviewed entries).

Sub-pathway: UMP from uracil
Step 1 of 1: uracil phosphoribosyltransferase (EC 2.4.2.9). Genes: upp (NS365_14345, A0A175RMY4)
  UMP + diphosphate = 5-phospho-alpha-D-ribose 1-diphosphate + uracil [RHEA:13017]
